Organism: Junco hyemalis. Proteins placed by automatic annotation (unreviewed entries).

Sub-pathway: (S)-allantoin from urate
Step 1 of 3: factor independent urate hydroxylase (EC 1.7.3.3). Genes: ENSJHYG00000003796.1 (A0A8C5II69)
  urate + O2 + H2O = 5-hydroxyisourate + H2O2 [RHEA:21368]

Pathway: urate degradation (purine metabolism) in Junco hyemalis.
